# Prupe.2G253000 targets

Organism: Prunus persica
Source: PlantRegMap
Method: promoter scan with the factor's binding motif, no further support

Genes with the motif in their promoter (453):
Prupe.1G010400, Prupe.1G029700, Prupe.1G032700, Prupe.1G049300, Prupe.1G052000, Prupe.1G058100, Prupe.1G064100, Prupe.1G066600, Prupe.1G076600, Prupe.1G089500, Prupe.1G094100, Prupe.1G097600, Prupe.1G101700, Prupe.1G103600, Prupe.1G111500, Prupe.1G122800, Prupe.1G125500, Prupe.1G130200, Prupe.1G137700, Prupe.1G141300, Prupe.1G175800, Prupe.1G179000, Prupe.1G179600, Prupe.1G184300, Prupe.1G193100,
Prupe.1G194100, Prupe.1G202900, Prupe.1G203500, Prupe.1G207800, Prupe.1G218600, Prupe.1G219100, Prupe.1G223200, Prupe.1G230400, Prupe.1G239500, Prupe.1G255600, Prupe.1G259000, Prupe.1G259800, Prupe.1G260100, Prupe.1G262300, Prupe.1G266800, Prupe.1G267600, Prupe.1G270300, Prupe.1G271500, Prupe.1G282600, Prupe.1G284200, Prupe.1G284800, Prupe.1G287900, Prupe.1G289300, Prupe.1G291400, Prupe.1G292400,
Prupe.1G294500, Prupe.1G296900, Prupe.1G297000, Prupe.1G299400, Prupe.1G299700, Prupe.1G300800, Prupe.1G307600, Prupe.1G309700, Prupe.1G310000, Prupe.1G313000, Prupe.1G314400, Prupe.1G320500, Prupe.1G322700, Prupe.1G323900, Prupe.1G324100, Prupe.1G332400, Prupe.1G333000, Prupe.1G340000, Prupe.1G340700, Prupe.1G365400, Prupe.1G371900, Prupe.1G376600, Prupe.1G376800, Prupe.1G379200, Prupe.1G385100,
Prupe.1G392400, Prupe.1G403500, Prupe.1G408500, Prupe.1G409000, Prupe.1G420700, Prupe.1G426600, Prupe.1G428200, Prupe.1G432200, Prupe.1G437600, Prupe.1G448200, Prupe.1G464900, Prupe.1G489300, Prupe.1G500100, Prupe.1G500500, Prupe.1G502000, Prupe.1G507300, Prupe.1G510600, Prupe.1G511500, Prupe.1G520100, Prupe.1G520200, Prupe.1G521500, Prupe.1G524800, Prupe.1G527400, Prupe.1G533400, Prupe.1G536000,
Prupe.1G540000, Prupe.1G542600, Prupe.1G545600, Prupe.1G551500, Prupe.1G557900, Prupe.1G558900, Prupe.1G561100, Prupe.1G585100, Prupe.2G013200, Prupe.2G013500, Prupe.2G026400, Prupe.2G031600, Prupe.2G035900, Prupe.2G040000, Prupe.2G042800, Prupe.2G049900, Prupe.2G066000, Prupe.2G074700, Prupe.2G075300, Prupe.2G083600, Prupe.2G096900, Prupe.2G098400, Prupe.2G098500, Prupe.2G098600, Prupe.2G100500,
Prupe.2G100800, Prupe.2G103200, Prupe.2G105600, Prupe.2G114500, Prupe.2G122700, Prupe.2G132900, Prupe.2G140600, Prupe.2G147600, Prupe.2G149500, Prupe.2G155800, Prupe.2G161000, Prupe.2G161300, Prupe.2G162600, Prupe.2G176100, Prupe.2G187100, Prupe.2G191400, Prupe.2G201400, Prupe.2G205100, Prupe.2G205200, Prupe.2G214200, Prupe.2G218200, Prupe.2G227700, Prupe.2G229700, Prupe.2G229900, Prupe.2G233800,
Prupe.2G233900, Prupe.2G238300, Prupe.2G243300, Prupe.2G257000, Prupe.2G268000, Prupe.2G281100, Prupe.2G285800, Prupe.2G295200, Prupe.2G299500, Prupe.2G304100, Prupe.2G310600, Prupe.2G318700, Prupe.2G326500, Prupe.2G328400, Prupe.2G330200, Prupe.3G009000, Prupe.3G016100, Prupe.3G028500, Prupe.3G029400, Prupe.3G030200, Prupe.3G034200, Prupe.3G044200, Prupe.3G049900, Prupe.3G051600, Prupe.3G062600,
Prupe.3G066700, Prupe.3G075700, Prupe.3G079600, Prupe.3G079900, Prupe.3G080600, Prupe.3G085700, Prupe.3G089300, Prupe.3G093900, Prupe.3G099400, Prupe.3G099500, Prupe.3G109900, Prupe.3G111500, Prupe.3G112300, Prupe.3G126700, Prupe.3G128600, Prupe.3G144700, Prupe.3G150300, Prupe.3G156000, Prupe.3G160600, Prupe.3G161500, Prupe.3G171800, Prupe.3G175300, Prupe.3G179000, Prupe.3G185600, Prupe.3G202600,
Prupe.3G229200, Prupe.3G256600, Prupe.3G257100, Prupe.3G260100, Prupe.3G267300, Prupe.3G269000, Prupe.3G284000, Prupe.3G284100, Prupe.3G293000, Prupe.3G298900, Prupe.3G301700, Prupe.3G302700, Prupe.4G009000, Prupe.4G012200, Prupe.4G016900, Prupe.4G023500, Prupe.4G023600, Prupe.4G035300, Prupe.4G036400, Prupe.4G042400, Prupe.4G047500, Prupe.4G048200, Prupe.4G053500, Prupe.4G066800, Prupe.4G068600,
Prupe.4G070300, Prupe.4G074400, Prupe.4G079700, Prupe.4G101100, Prupe.4G101300, Prupe.4G107400, Prupe.4G107700, Prupe.4G116500, Prupe.4G123700, Prupe.4G136200, Prupe.4G138800, Prupe.4G154700, Prupe.4G161400, Prupe.4G162800, Prupe.4G175900, Prupe.4G198300, Prupe.4G203900, Prupe.4G211500, Prupe.4G215500, Prupe.4G217600, Prupe.4G231400, Prupe.4G239500, Prupe.4G242000, Prupe.4G243800, Prupe.4G245100,
Prupe.4G262600, Prupe.4G267600, Prupe.4G271300, Prupe.4G272600, Prupe.4G274200, Prupe.4G279300, Prupe.4G280000, Prupe.4G289400, Prupe.5G003300, Prupe.5G011100, Prupe.5G011600, Prupe.5G015200, Prupe.5G021800, Prupe.5G037100, Prupe.5G038300, Prupe.5G040400, Prupe.5G048400, Prupe.5G049500, Prupe.5G053000, Prupe.5G069100, Prupe.5G072100, Prupe.5G073200, Prupe.5G080900, Prupe.5G081600, Prupe.5G087500,
Prupe.5G135300, Prupe.5G150900, Prupe.5G158900, Prupe.5G202700, Prupe.5G216600, Prupe.5G222600, Prupe.5G226800, Prupe.5G230500, Prupe.5G234300, Prupe.5G239300, Prupe.5G239600, Prupe.5G246400, Prupe.6G011900, Prupe.6G012800, Prupe.6G014300, Prupe.6G018100, Prupe.6G023400, Prupe.6G032200, Prupe.6G032300, Prupe.6G037500, Prupe.6G039300, Prupe.6G043200, Prupe.6G050900, Prupe.6G054800, Prupe.6G055600,
Prupe.6G067000, Prupe.6G067200, Prupe.6G069600, Prupe.6G069800, Prupe.6G073900, Prupe.6G078200, Prupe.6G083000, Prupe.6G107100, Prupe.6G114200, Prupe.6G123000, Prupe.6G131100, Prupe.6G135100, Prupe.6G145800, Prupe.6G146600, Prupe.6G168000, Prupe.6G173300, Prupe.6G173900, Prupe.6G176700, Prupe.6G178800, Prupe.6G180600, Prupe.6G183800, Prupe.6G187700, Prupe.6G194700, Prupe.6G195200, Prupe.6G196000,
Prupe.6G207900, Prupe.6G224600, Prupe.6G224700, Prupe.6G225100, Prupe.6G234800, Prupe.6G244800, Prupe.6G248700, Prupe.6G250900, Prupe.6G251600, Prupe.6G265700, Prupe.6G269000, Prupe.6G269100, Prupe.6G275500, Prupe.6G276500, Prupe.6G277000, Prupe.6G278900, Prupe.6G285300, Prupe.6G286500, Prupe.6G296700, Prupe.6G302900, Prupe.6G316500, Prupe.6G322400, Prupe.6G324100, Prupe.6G344900, Prupe.6G356700,
Prupe.6G357300, Prupe.6G359200, Prupe.7G002100, Prupe.7G005600, Prupe.7G013500, Prupe.7G018100, Prupe.7G027800, Prupe.7G029400, Prupe.7G040600, Prupe.7G043400, Prupe.7G049800, Prupe.7G052900, Prupe.7G053200, Prupe.7G053600, Prupe.7G059600, Prupe.7G059700, Prupe.7G060300, Prupe.7G062600, Prupe.7G063700, Prupe.7G068000, Prupe.7G070200, Prupe.7G081500, Prupe.7G092200, Prupe.7G105700, Prupe.7G107100,
Prupe.7G112300, Prupe.7G114900, Prupe.7G127600, Prupe.7G129200, Prupe.7G136100, Prupe.7G141000, Prupe.7G154600, Prupe.7G154700, Prupe.7G161400, Prupe.7G163300, Prupe.7G166700, Prupe.7G176500, Prupe.7G180200, Prupe.7G180300, Prupe.7G180800, Prupe.7G185500, Prupe.7G188900, Prupe.7G199400, Prupe.7G200200, Prupe.7G200900, Prupe.7G202400, Prupe.7G203000, Prupe.7G207000, Prupe.7G207900, Prupe.7G212100,
Prupe.7G220600, Prupe.7G222100, Prupe.7G224700, Prupe.7G227100, Prupe.7G228700, Prupe.7G229800, Prupe.7G246500, Prupe.7G250100, Prupe.7G252400, Prupe.7G253100, Prupe.7G255500, Prupe.7G255900, Prupe.8G007900, Prupe.8G021200, Prupe.8G024800, Prupe.8G027800, Prupe.8G040800, Prupe.8G048800, Prupe.8G051700, Prupe.8G054700, Prupe.8G057200, Prupe.8G065700, Prupe.8G067100, Prupe.8G068100, Prupe.8G073200,
Prupe.8G085000, Prupe.8G088500, Prupe.8G088600, Prupe.8G117100, Prupe.8G118500, Prupe.8G122400, Prupe.8G122700, Prupe.8G123800, Prupe.8G125100, Prupe.8G126000, Prupe.8G126100, Prupe.8G127900, Prupe.8G129500, Prupe.8G133300, Prupe.8G149400, Prupe.8G158600, Prupe.8G159900, Prupe.8G161800, Prupe.8G171300, Prupe.8G186400, Prupe.8G188700, Prupe.8G201700, Prupe.8G219400, Prupe.8G226700, Prupe.8G227900,
Prupe.8G236700, Prupe.8G239900, Prupe.8G253500
